Organism: Scardovia wiggsiae F0424. Proteins placed by automatic annotation (unreviewed entries).

Sub-pathway: S-adenosyl-L-methionine from L-methionine
Step 1 of 1: methionine adenosyltransferase (EC 2.5.1.6). Genes: metK (HMPREF9156_00609, J0D5B2)
  L-methionine + ATP + H2O = S-adenosyl-L-methionine + phosphate + diphosphate [RHEA:21080]

Pathway: S-adenosyl-L-methionine biosynthesis (amino-acid biosynthesis) in Scardovia wiggsiae F0424.
